Organism: Nitratireductor mangrovi. Proteins placed by automatic annotation (unreviewed entries).

Other members. Genes: FQ775_04505 (A0A5B8KVL2)

Pathway: nitrate reduction (assimilation) (nitrogen metabolism) in Nitratireductor mangrovi.
